L-proline biosynthesis in Lentzea flaviverrucosa

Class: Amino-acid biosynthesis. Proteins placed by automatic annotation (unreviewed entries).

Sub-pathway: L-glutamate 5-semialdehyde from L-glutamate
Step 1 of 2: glutamate 5-kinase (EC 2.7.2.11). Genes: proB (SAMN05216195_11652, A0A1H9XP23)
  L-glutamate + ATP = L-glutamyl 5-phosphate + ADP [RHEA:14877]
Step 2 of 2: glutamate-5-semialdehyde dehydrogenase (EC 1.2.1.41). Genes: proA (SAMN05216195_11643, A0A1H9XNX6)
  L-glutamate 5-semialdehyde + phosphate + NADP(+) = L-glutamyl 5-phosphate + NADPH + H(+) [RHEA:19541]

Sub-pathway: L-proline from L-glutamate 5-semialdehyde
Step 1 of 1: pyrroline-5-carboxylate reductase (EC 1.5.1.2). Genes: proC (SAMN05216195_105181, A0A1H9P5S0)
  L-proline + NADP(+) = (S)-1-pyrroline-5-carboxylate + NADPH + 2 H(+) [RHEA:14109]
  L-proline + NAD(+) = (S)-1-pyrroline-5-carboxylate + NADH + 2 H(+) [RHEA:14105]

Not placed at a step:
Other members. Genes: SAMN05216195_11278 (A0A1H9WNP7)
